Amino acid metabolism > biosynthesis > shikimate family > shikimate pathway
Cyanidioschyzon merolae, MapMan bin assignment (Mercator4 X4, Ensembl Plants 39)

Identifier: 4.1.5.1
Parent bin: Amino acid metabolism > biosynthesis > shikimate family
Child terms with annotated genes: Amino acid metabolism > biosynthesis > shikimate family > shikimate pathway > 3-deoxy-D-arabino-heptulosonate 7-phosphate (DAHP) synthase (1); Amino acid metabolism > biosynthesis > shikimate family > shikimate pathway > 3-dehydroquinate synthase (2); Amino acid metabolism > biosynthesis > shikimate family > shikimate pathway > 3-dehydroquinate dehydratase and shikimate dehydrogenase (1); Amino acid metabolism > biosynthesis > shikimate family > shikimate pathway > shikimate kinase (1); Amino acid metabolism > biosynthesis > shikimate family > shikimate pathway > 5-enolpyruvyl-shikimate 3-phosphate (EPSP) synthase (1); Amino acid metabolism > biosynthesis > shikimate family > shikimate pathway > chorismate synthase (1)

Amino acid metabolism > biosynthesis > shikimate family > shikimate pathway > 3-deoxy-D-arabino-heptulosonate 7-phosphate (DAHP) synthase (1):
- CYME_CMQ120C (3-deoxy-7-phosphoheptulonate synthase)

Amino acid metabolism > biosynthesis > shikimate family > shikimate pathway > 3-dehydroquinate synthase (2):
- CYME_CMK011C (3-dehydroquinate synthase)
- CYME_CMP183C (probable 2-epi-valiolone synthase)

Amino acid metabolism > biosynthesis > shikimate family > shikimate pathway > 3-dehydroquinate dehydratase and shikimate dehydrogenase (1):
- CYME_CMK269C (fusion protein of 3-dehydroquinate dehydratase and shikimate 5-dehydrogenase)

Amino acid metabolism > biosynthesis > shikimate family > shikimate pathway > shikimate kinase (1):
CYME_CMT093C

Amino acid metabolism > biosynthesis > shikimate family > shikimate pathway > 5-enolpyruvyl-shikimate 3-phosphate (EPSP) synthase (1):
CYME_CMA048C

Amino acid metabolism > biosynthesis > shikimate family > shikimate pathway > chorismate synthase (1):
CYME_CME064C
